# Protein homeostasis > ubiquitin-proteasome system > ubiquitin-fold protein conjugation > Cullin-based ubiquitylation complexes > CUL3-BTB E3 ubiquitin ligase complexes > BTB/POZ substrate adaptor activities > substate adaptor (FBL)

Organism: Marchantia polymorpha
Source: MapMan bin assignment (MapMan store resource 538)

Genes assigned to this bin (1):
- mapoly0116s0006

Identifier: 19.2.2.8.2.2.3
Parent bin: Protein homeostasis > ubiquitin-proteasome system > ubiquitin-fold protein conjugation > Cullin-based ubiquitylation complexes > CUL3-BTB E3 ubiquitin ligase complexes > BTB/POZ substrate adaptor activities
